Organism: Streptohalobacillus salinus. Proteins placed by automatic annotation (unreviewed entries).

Sub-pathway: acetyl-CoA from acetate
Step 1 of 2: acetate kinase (EC 2.7.2.1). Genes: ackA (DES38_11415, A0A2V3W1F8)
  acetate + ATP = acetyl phosphate + ADP [RHEA:11352]

Pathway: acetyl-CoA biosynthesis (metabolic intermediate biosynthesis) in Streptohalobacillus salinus.
